# Staphylococcus aureus M2872

Carbohydrate-active enzymes of this genome, by CAZy family (locus or protein name [GenBank protein]).
Taxonomy ID: 1280
Lineage: cellular organisms; Bacteria; Bacillati; Bacillota; Bacilli; Caryophanales; Staphylococcaceae; Staphylococcus
Glycoside Hydrolases (GH) in 15 proteins; GlycosylTransferases (GT) in 22 proteins; Polysaccharide Lyases (PL) in 1 proteins; Carbohydrate Esterases (CE) in 2 proteins; Carbohydrate-Binding Modules (CBM) in 6 proteins

GH1
  JMD87_01200 [QSU55084.1]
  JMD87_10900 (LacG) [QSU54337.1]
GH13
  JMD87_02190 (TreC) [QSU55264.1]
  JMD87_07320 [QSU53684.1]
GH32
  JMD87_10125 [QSU54190.1]
GH73
  JMD87_13315 [QSU54798.1]
  JMD87_04495 [QSU55700.1]
  JMD87_08665 [QSU53944.1]
  JMD87_11495 [QSU54452.1]
  JMD87_04940 [QSU55782.1]
GH170
  JMD87_00840 [QSU55014.1]
GHnc
  JMD87_00385 [QSU54931.1]
  JMD87_12895 (IsaA) [QSU54718.1]
  JMD87_09755 [QSU54122.1]
  JMD87_10420 (SceD) [QSU54246.1]
GT2
  JMD87_13425 (PgaC) [QSU54819.1]
  JMD87_01160 (TarS) [QSU55076.1]
  JMD87_03130 [QSU55436.1]
  JMD87_12865 (CrtQ) [QSU54713.1]
  JMD87_03455 (CsbB) [QSU55499.1]
GT4
  JMD87_00530 [QSU54959.1]
  JMD87_13335 (GtfA) [QSU54802.1]
  JMD87_00690 (Cap8L) [QSU54988.1]
  JMD87_04850 [QSU55764.1]
  JMD87_02705 [QSU55354.1]
  JMD87_00675 [QSU54985.1]
  JMD87_02710 [QSU55355.1]
  JMD87_07060 (BshA) [QSU53634.1]
GT8
  JMD87_13330 (GtfB) [QSU54801.1]
GT26
  JMD87_03110 [QSU55432.1]
GT28
  JMD87_04735 [QSU55746.1]
  JMD87_06860 [QSU53596.1]
GT51
  JMD87_08420 [QSU53897.1]
  JMD87_09315 (SgtB) [QSU54041.1]
  JMD87_07020 [QSU53626.1]
GT119
  JMD87_05245 (FtsW) [QSU55843.1]
  JMD87_10365 [QSU54235.1]
PL8
  JMD87_10975 (HysA) [QSU54351.1]
CE4
  JMD87_13435 (IcaB) [QSU54821.1]
CE9
  JMD87_03440 (NagA) [QSU55496.1]
CBM50
  JMD87_03730 [QSU55554.1]
  JMD87_07180 (EbpS) [QSU53657.1]
  JMD87_05930 [QSU55975.1]
  JMD87_00430 (SpA) [QSU54939.1]
CBM50+CBM50
  JMD87_03255 [QSU55460.1]
CBM50+CBM50+CBM50
  JMD87_02135 (AaA) [QSU55254.1]